A KEGG organism pathway
Organism: Halorientalis sp. IM1011 (Prokaryotes > Archaea > Methanobacteriota > Halorientalis)
Derived from the reference map by orthology, which does not show that the pathway is active here.

## Genes
  BV210_13895: 5-formyltetrahydrofolate cyclo-ligase [K01934; EC 6.3.3.2]
  BV210_15665: serine hydroxymethyltransferase [K00600; EC 2.1.2.1]

The pathway described above: Folate transport and metabolism - Halorientalis sp. IM1011
KEGG pathway hali04981
Class: Organismal Systems > Digestive system
